Organism: Oceanithermus profundus DSM 14977, genome GCF_000183745.1 (Deinococcota); 7 of 12 orthologous groups of one pathway present.

- ribA, GTP cyclohydrolase II (COG0807; EC 3.5.4.25): OCEPR_RS08665 (WP_013458340.1, 397 aa)
- RibD1, Diaminohydroxyphosphoribosylaminopyrimidine deaminase (COG0117; EC 3.5.4.26): OCEPR_RS08675 (WP_041554825.1, 370 aa)
- RibD2, 5-amino-6-(5-phosphoribosylamino)uracil reductase (COG1985; EC 1.1.1.193): OCEPR_RS08675 (WP_041554825.1, 370 aa)
- RibB, 3,4-dihydroxy-2-butanone 4-phosphate synthase (COG0108; EC 4.1.99.12): OCEPR_RS08665 (WP_013458340.1, 397 aa)
- RibE, 6,7-dimethyl-8-ribityllumazine synthase (COG0054; EC 2.5.1.78): OCEPR_RS08660 (WP_013458339.1, 150 aa)
- RibC, Riboflavin synthase (COG0307; EC 2.5.1.9): OCEPR_RS08670 (WP_013458341.1, 196 aa)
- RibF1, FAD synthase (COG0196; EC 2.7.7.2): OCEPR_RS05055 (WP_041554632.1, 294 aa)
Not found in this genome: gch3 (COG2429), ArfB (COG1402), RibCA (COG1731), RifK (COG1339), RibL (COG0615)

Pathway or system: Riboflavin/FAD biosynthesis.
